Tyrosine, Tryptophan, and Phenylalanine Metabolism in Rhodobacter sphaeroides 2 4 1 2 4 1 ATCC BAA 808
Subsystem of EMBL GEMs Rhodobacter sphaeroides 2 4 1 2 4 1 ATCC BAA 808, a genome-scale metabolic model of Rhodobacter sphaeroides 2 4 1 2 4 1 ATCC BAA 808. It holds 20 reactions and 28 genes.
The model file names no subsystems; reactions are grouped by the subsystem or pathway that their identifiers have in BiGG, VMH, KEGG or MetaCyc, so a group may be only a fragment of its pathway.

reaction | equation | compartment | EC | gene rule | PMID
3-deoxy-D-arabino-heptulosonate 7-phosphate synthetase | D-Erythrose 4-phosphate + H2O + Phosphoenolpyruvate → 2-Dehydro-3-deoxy-D-arabino-heptonate 7-phosphate + Phosphate | cytosol | 2.5.1.54 | YP_352983.1 | -
3-dehydroquinate synthase | 2-Dehydro-3-deoxy-D-arabino-heptonate 7-phosphate → 3-Dehydroquinate + Phosphate | cytosol | 4.2.3.4 | YP_352895.1 | -
3-dehydroquinate dehydratase, irreversible | 3-Dehydroquinate → 3-Dehydroshikimate + H2O | cytosol | 4.2.1.10 | YP_354881.1 | -
Shikimate dehydrogenase | 3-Dehydroshikimate + H+ + NADPH ⇌ NADP+ + Shikimate | cytosol | 1.1.1.282 | YP_354316.1 | -
Shikimate kinase | ATP + Shikimate → ADP + H+ + Shikimate 5-phosphate | cytosol | 2.7.1.71 | YP_352896.2 | -
3-phosphoshikimate 1-carboxyvinyltransferase | Phosphoenolpyruvate + Shikimate 5-phosphate ⇌ 5-O-(1-Carboxyvinyl)-3-phosphoshikimate + Phosphate | cytosol | 2.5.1.19 | YP_355096.1 | -
Chorismate synthase | 5-O-(1-Carboxyvinyl)-3-phosphoshikimate → Chorismate + Phosphate | cytosol | 4.2.3.5 | YP_354470.1 | -
Anthranilate synthase | Chorismate + L-Glutamine → Anthranilate + L-Glutamate + H+ + Pyruvate | cytosol | 4.1.3.27 | YP_352053.1 and YP_352055.1 | -
Anthranilate phosphoribosyltransferase | Anthranilate + 5-Phospho-alpha-D-ribose 1-diphosphate → Diphosphate + N-(5-Phospho-D-ribosyl)anthranilate | cytosol | 2.4.2.18 | YP_352052.1 | -
Phosphoribosylanthranilate isomerase (irreversible) | N-(5-Phospho-D-ribosyl)anthranilate → 1-(2-Carboxyphenylamino)-1-deoxy-D-ribulose 5-phosphate | cytosol | 5.3.1.24 | YP_355091.1 | -
Indole-3-glycerol-phosphate synthase | 1-(2-Carboxyphenylamino)-1-deoxy-D-ribulose 5-phosphate + H+ → C'-(3-Indolyl)-glycerol 3-phosphate + CO2 + H2O | cytosol | 4.1.1.48 | YP_352051.1 | -
Tryptophan synthase (indoleglycerol phosphate) | C'-(3-Indolyl)-glycerol 3-phosphate + L-Serine → Glyceraldehyde 3-phosphate + H2O + L-Tryptophan | cytosol | 4.2.1.20 | YP_353911.1 and YP_355089.1 | -
Tryptophan synthase (indoleglycerol phosphate) | C'-(3-Indolyl)-glycerol 3-phosphate → Glyceraldehyde 3-phosphate + Indole | cytosol | 4.2.1.20 | YP_353911.1 | -
Tryptophan synthase (indole) | Indole + L-Serine → H2O + L-Tryptophan | cytosol | 4.2.1.20 | YP_351557.1 or YP_355089.1 | -
Phenylalanine transaminase | 2-Oxoglutarate + L-Phenylalanine ⇌ L-Glutamate + Phenylpyruvate | cytosol | 2.6.1.9 | YP_345188.1 or YP_351973.1 or YP_352272.1 or YP_352301.1 or YP_352340.1 or YP_352398.1 or YP_353843.1 or YP_353969.1 or YP_354225.1 or YP_354942.1 or YP_354944.1 | -
Tyrosine transaminase | 2-Oxoglutarate + L-Tyrosine ⇌ 3-(4-Hydroxyphenyl)pyruvate + L-Glutamate | cytosol | 2.6.1.1, 2.6.1.5, 2.6.1.57 | YP_351973.1 or YP_352301.1 or YP_352340.1 or YP_352398.1 or YP_353843.1 or YP_353969.1 or YP_354942.1 or YP_354944.1 | -
Indolepyruvate ferredoxin oxidoreductase (phenylpyvurate) | CoA + Phenylpyruvate + Ferredoxin (oxidized form 4:2) ⇌ CO2 + H+ + Phenylacetyl-CoA + Ferredoxin (reduced form 4:2) | cytosol | - | - | -
Chorismate mutase | Chorismate → Prephenate | cytosol | 5.4.99.5 | - | -
Prephenate dehydrogenase | NAD+ + Prephenate → 3-(4-Hydroxyphenyl)pyruvate + CO2 + NADH | cytosol | 1.3.1.12 | YP_352341.1 or YP_355096.1 | -
Prephenate dehydratase | H+ + Prephenate → CO2 + H2O + Phenylpyruvate | cytosol | 4.2.1.91 | YP_353783.2 | -